Glycine, serine, alanine, and threonine metabolism in Halomonas subterranea CGMCC 1 6495
Subsystem of EMBL GEMs Halomonas subterranea CGMCC 1 6495, a genome-scale metabolic model of Halomonas subterranea CGMCC 1 6495. It holds 3 reactions and 4 genes.
The model file names no subsystems; reactions are grouped by the subsystem or pathway that their identifiers have in BiGG, VMH, KEGG or MetaCyc, so a group may be only a fragment of its pathway.

1. HSDx, EC 1.1.1.3
   L-Homoserine + Nicotinamide adenine dinucleotide <-> L-Aspartate 4-semialdehyde + H+ + Nicotinamide adenine dinucleotide - reduced  (cytosol)
   Genes: WP_066319352.1

2. L-allo-Threonine Aldolase, EC 4.1.2.5
   L-Allo-threonine -> Acetaldehyde + Glycine  (cytosol)
   Genes: WP_092826878.1 or WP_092829012.1 or WP_092830916.1

3. Threonine aldolase, EC 4.1.2.5
   L-Threonine -> Acetaldehyde + Glycine  (cytosol)
   Genes: WP_092826878.1 or WP_092829012.1 or WP_092830916.1